Glycosphingolipid biosynthesis - globo and isoglobo series - Phyllostomus discolor (pale spear-nosed bat)
KEGG pathway pdic00603
Organism: Phyllostomus discolor (pale spear-nosed bat) (Eukaryotes > Animals > Mammals > Chiroptera)
Projected from a reference pathway through KEGG orthologs, so not all of it need apply to this organism.
Class: Metabolism > Glycan biosynthesis and metabolism

## Glycosphingolipid biosynthesis, globo-series, LacCer => Gb4Cer (module M00068, complete in this genome)
Step 1: Lactosylceramide => Globotriaosylceramide. UDP-D-galactose + Lactosylceramide <=> UDP + Globotriaosylceramide (R05960, EC 2.4.1.228). Catalysed by lactosylceramide 4-alpha-galactosyltransferase: A4GALT (114513477).
Step 2: Globotriaosylceramide => Globoside. UDP-N-acetyl-D-galactosamine + Globotriaosylceramide <=> UDP + Globoside (R05962, EC 2.4.1.79). Catalysed by galactosylgalactosylglucosylceramide beta-D-acetylgalactosaminyltransferase: B3GALNT1 (114491031).

## Further reactions
Lactosylceramide => iGb3-Cer. UDP-D-galactose + Lactosylceramide <=> UDP + iGb3-Cer (R11320, EC 2.4.1.87). Catalysed by alpha-1,3-galactosyltransferase 2: A3GALT2 (114497543).
iGb3-Cer => iGb4-Cer. UDP-N-acetyl-D-galactosamine + iGb3-Cer <=> UDP + iGb4-Cer (R11321, EC 2.4.1.79). Catalysed by galactosylgalactosylglucosylceramide beta-D-acetylgalactosaminyltransferase: B3GALNT1.
iGb4-Cer => (Gal)2 (GalNAc)2 (Glc)1 (Cer)1. UDP-N-acetyl-D-galactosamine + iGb4-Cer <=> UDP + G02977 (R11322, EC 2.4.1.88). Catalysed by globoside alpha-N-acetylgalactosaminyltransferase: GBGT1 (114503822).
Globotriaosylceramide => Lactosylceramide. H2O + Globotriaosylceramide <=> D-Galactose + Lactosylceramide (R05961, EC 3.2.1.22). Catalysed by alpha-galactosidase: GLA (114504995).
Globoside => Globotriaosylceramide. H2O + Globoside <=> N-Acetyl-D-galactosamine + Globotriaosylceramide (R05963, EC 3.2.1.52). Catalysed by hexosaminidase: HEXB (114490166), HEXA (114492663).
Globoside => Galactosylgloboside. UDP-D-galactose + Globoside <=> UDP + Galactosylgloboside (R05964, EC 2.4.1.-). Catalysed by beta-1,3-galactosyltransferase 5: B3GALT5 (114491076).
(Gal)4 (GalNAc)1 (Glc)1 (GlcNAc)1 (Cer)1 => (Gal)4 (GalNAc)1 (Glc)1 (GlcNAc)1 (LFuc)1 (Cer)1. GDP-L-fucose + G00103 <=> GDP + G00104 (R05904, EC 2.4.1.152). Catalysed by 4-galactosyl-N-acetylglucosaminide 3-alpha-L-fucosyltransferase: FUT9 (114493774).
Galactosylgloboside => Monosialylgalactosylgloboside. CMP-N-acetylneuraminate + Galactosylgloboside <=> CMP + Monosialylgalactosylgloboside (R05967, EC 2.4.3.2). Catalysed by beta-galactoside alpha-2,3-sialyltransferase (sialyltransferase 4A): ST3GAL1 (114514682); beta-galactoside alpha-2,3-sialyltransferase (sialyltransferase 4B): ST3GAL2 (114488126).
Monosialylgalactosylgloboside => V3(NeuAc)2-Gb5Cer. Monosialylgalactosylgloboside + CMP-N-acetylneuraminate <=> V3(NeuAc)2-Gb5Cer + CMP (R13175, EC 2.4.3.8). Catalysed by alpha-N-acetylneuraminate alpha-2,8-sialyltransferase (sialyltransferase 8A): ST8SIA1 (114513284).
Galactosylgloboside => Globo-H. GDP-L-fucose + Galactosylgloboside <=> GDP + Globo-H (R05968, EC 2.4.1.69). Catalysed by galactoside 2-L-fucosyltransferase 1/2: 114511479, 114511480, FUT1 (114511482).
Globo-H => Globo-A. Globo-H + UDP-N-acetyl-D-galactosamine <=> Globo-A + UDP (R13171, EC 2.4.1.40). Catalysed by histo-blood group ABO system transferase: ABO (114510857).
Globo-H => Globo-B. Globo-H + UDP-D-galactose <=> Globo-B + UDP (R13172, EC 2.4.1.37). Catalysed by histo-blood group ABO system transferase: ABO.
Globoside => Forssman antigen. UDP-N-acetyl-D-galactosamine + Globoside <=> UDP + Forssman antigen (R05965, EC 2.4.1.88). Catalysed by globoside alpha-N-acetylgalactosaminyltransferase: GBGT1.
Forssman antigen => Globoside. H2O + Forssman antigen <=> N-Acetyl-D-galactosamine + Globoside (R05966, EC 3.2.1.49). Catalysed by alpha-N-acetylgalactosaminidase: NAGA (114513182).
Globoside => IV4-alpha-Gal-Gb4Cer. UDP-D-galactose + Globoside <=> UDP + IV4-alpha-Gal-Gb4Cer (R11376, EC 2.4.1.228). Catalysed by lactosylceramide 4-alpha-galactosyltransferase: A4GALT.
IV4-alpha-Gal-Gb4Cer => NORint. UDP-N-acetyl-D-galactosamine + IV4-alpha-Gal-Gb4Cer <=> UDP + NORint (R11379, EC 2.4.1.79). Catalysed by galactosylgalactosylglucosylceramide beta-D-acetylgalactosaminyltransferase: B3GALNT1.
NORint => NOR2 antigen. UDP-D-galactose + NORint <=> UDP + NOR2 antigen (R11377, EC 2.4.1.228). Catalysed by lactosylceramide 4-alpha-galactosyltransferase: A4GALT.

## Modules complete in this genome
Glycosphingolipid biosynthesis, globo-series, LacCer => Gb4Cer (M00068)
